Hyaluronan biosynthesis in Vidua macroura

Class: Glycan biosynthesis. Proteins placed by automatic annotation (unreviewed entries).

Member: hyaluronan synthase (EC 2.4.1.212). Genes: Has2 (VIDMAC_R03382, A0A852DU12)
  N-acetyl-beta-D-glucosaminyl-(1->4)-[hyaluronan](n) + UDP-alpha-D-glucuronate = [hyaluronan](n+1) + UDP + H(+) [RHEA:12528]
  [hyaluronan](n) + UDP-N-acetyl-alpha-D-glucosamine = N-acetyl-beta-D-glucosaminyl-(1->4)-[hyaluronan](n) + UDP + H(+) [RHEA:20465]
